Coenzyme F0 biosynthesis in Thermobifida cellulosilytica TB100

Class: Cofactor biosynthesis. Proteins placed by automatic annotation (unreviewed entries).

Member: 5-amino-6-(D-ribitylamino)uracil--L-tyrosine 4-hydroxyphenyl transferase (EC 2.5.1.147); 7,8-didemethyl-8-hydroxy-5-deazariboflavin synthase (EC 4.3.1.32). Genes: fbiC (AC529_13100, A0A147KG19)
  5-amino-6-(D-ribitylamino)uracil + L-tyrosine + S-adenosyl-L-methionine = 5-amino-5-(4-hydroxybenzyl)-6-(D-ribitylimino)-5,6-dihydrouracil + 2-iminoacetate + 5'-deoxyadenosine + L-methionine + H(+) [RHEA:55200]
  5-amino-5-(4-hydroxybenzyl)-6-(D-ribitylimino)-5,6-dihydrouracil + S-adenosyl-L-methionine = 7,8-didemethyl-8-hydroxy-5-deazariboflavin + 5'-deoxyadenosine + L-methionine + NH4(+) + H(+) [RHEA:55204]
